Organism: Komagataella pastoris. Proteins placed by automatic annotation (unreviewed entries).

Member: 2-methoxy-6-polyprenyl-1,4-benzoquinol methylase (EC 2.1.1.201). Genes: COQ5 (ATY40_BA7502385, A0A1B2JC56)
  a 2-methoxy-6-(all-trans-polyprenyl)benzene-1,4-diol + S-adenosyl-L-methionine = a 5-methoxy-2-methyl-3-(all-trans-polyprenyl)benzene-1,4-diol + S-adenosyl-L-homocysteine + H(+) [RHEA:28286]
Member: 3-demethylubiquinol 3-O-methyltransferase (EC 2.1.1.64); polyprenyldihydroxybenzoate methyltransferase (EC 2.1.1.114). Genes: COQ3 (ATY40_BA7500166, A0A1B2J621)
  a 3-demethylubiquinol + S-adenosyl-L-methionine = a ubiquinol + S-adenosyl-L-homocysteine + H(+) [RHEA:44380]
  a 3-demethylubiquinone + S-adenosyl-L-methionine = a ubiquinone + S-adenosyl-L-homocysteine [RHEA:81215]
  a 3,4-dihydroxy-5-(all-trans-polyprenyl)benzoate + S-adenosyl-L-methionine = a 4-hydroxy-3-methoxy-5-(all-trans-polyprenyl)benzoate + S-adenosyl-L-homocysteine + H(+) [RHEA:44452]
Member: 4-hydroxybenzoate polyprenyltransferase (EC 2.5.1.39). Genes: COQ2 (ATY40_BA7500306, A0A1B2J5N6)
  an all-trans-polyprenyl diphosphate + 4-hydroxybenzoate = a 4-hydroxy-3-(all-trans-polyprenyl)benzoate + diphosphate [RHEA:44504]
Member: 3-demethoxyubiquinol 3-hydroxylase (EC 1.14.99.60). Genes: CAT5 (ATY40_BA7501370, A0A1B2J5L4)
  a 5-methoxy-2-methyl-3-(all-trans-polyprenyl)benzene-1,4-diol + AH2 + O2 = a 3-demethylubiquinol + A + H2O [RHEA:50908]
Member: 4-hydroxy-3-methoxy-5-polyprenylbenzoate decarboxylase (EC 4.1.1.130). Genes: COQ4 (ATY40_BA7503817, A0A1B2JFE8)
  a 4-hydroxy-3-methoxy-5-(all-trans-polyprenyl)benzoate + H(+) = a 2-methoxy-6-(all-trans-polyprenyl)phenol + CO2 [RHEA:81179]
Member: 4-hydroxy-3-polyprenylbenzoate 5-hydroxylase (EC 1.14.15.45); 2-methoxy-6-polyprenylphenol 4-hydroxylase (EC 1.14.15.46). Genes: COQ6 (ATY40_BA7502196, A0A1B2JA63)
  a 4-hydroxy-3-(all-trans-polyprenyl)benzoate + 2 reduced [2Fe-2S]-[ferredoxin] + O2 + 2 H(+) = a 3,4-dihydroxy-5-(all-trans-polyprenyl)benzoate + 2 oxidized [2Fe-2S]-[ferredoxin] + H2O [RHEA:81195]
  a 2-methoxy-6-(all-trans-polyprenyl)phenol + 2 reduced [2Fe-2S]-[ferredoxin] + O2 + 2 H(+) = a 2-methoxy-6-(all-trans-polyprenyl)benzene-1,4-diol + 2 oxidized [2Fe-2S]-[ferredoxin] + H2O [RHEA:81183]
Other members. Genes: COQ9 (ATY40_BA7503949, A0A1B2JDY2)

Pathway: ubiquinone biosynthesis (cofactor biosynthesis) in Komagataella pastoris.
